Biotin biosynthesis in Pontibacter burrus

Class: Cofactor biosynthesis. Proteins placed by automatic annotation (unreviewed entries).

Sub-pathway: 7,8-diaminononanoate from 8-amino-7-oxononanoate (SAM route)
Step 1 of 1: adenosylmethionine--8-amino-7-oxononanoate transaminase (EC 2.6.1.62). Genes: bioA (GXP69_06300, A0A6B3LTF7)
  (8S)-8-amino-7-oxononanoate + S-adenosyl-L-methionine = S-adenosyl-4-methylsulfanyl-2-oxobutanoate + (7R,8S)-7,8-diammoniononanoate [RHEA:16861]

Sub-pathway: biotin from 7,8-diaminononanoate
Step 1 of 2: dethiobiotin synthase (EC 6.3.3.3). Genes: bioD (GXP69_06310, A0A6B3LUV2)
  (7R,8S)-7,8-diammoniononanoate + CO2 + ATP = (4R,5S)-dethiobiotin + ADP + phosphate + 3 H(+) [RHEA:15805]
Step 2 of 2: biotin synthase (EC 2.8.1.6). Genes: bioB (GXP69_06320, A0A6B3LK54)
  (4R,5S)-dethiobiotin + (sulfur carrier)-SH + 2 reduced [2Fe-2S]-[ferredoxin] + 2 S-adenosyl-L-methionine = (sulfur carrier)-H + biotin + 2 5'-deoxyadenosine + 2 L-methionine + 2 oxidized [2Fe-2S]-[ferredoxin] [RHEA:22060]
